L-threonine biosynthesis in Sphingobacterium haloxyli

Class: Amino-acid biosynthesis. Proteins placed by automatic annotation (unreviewed entries).

Sub-pathway: L-threonine from L-aspartate
Step 1 of 5: aspartate kinase (EC 2.7.2.4). Genes: C5745_08875 (A0A2S9J3S6), C5745_07110 (A0A2S9J657)
  L-aspartate + ATP = 4-phospho-L-aspartate + ADP [RHEA:23776]
Step 1 of 5: aspartate kinase (EC 2.7.2.4); homoserine dehydrogenase (EC 1.1.1.3). Genes: C5745_08675 (A0A2S9J5E5)
  L-aspartate + ATP = 4-phospho-L-aspartate + ADP [RHEA:23776]
  L-homoserine + NAD(+) = L-aspartate 4-semialdehyde + NADH + H(+) [RHEA:15757]
  L-homoserine + NADP(+) = L-aspartate 4-semialdehyde + NADPH + H(+) [RHEA:15761]
Step 2 of 5: aspartate-semialdehyde dehydrogenase (EC 1.2.1.11). Genes: asd (C5745_03035, A0A2S9J803)
  L-aspartate 4-semialdehyde + phosphate + NADP(+) = 4-phospho-L-aspartate + NADPH + H(+) [RHEA:24284]
Step 3 of 5: homoserine dehydrogenase (EC 1.1.1.3). Genes: C5745_19180 (A0A2S9IVN4)
  L-homoserine + NADP(+) = L-aspartate 4-semialdehyde + NADPH + H(+) [RHEA:15761]
Step 4 of 5: homoserine kinase (EC 2.7.1.39). Genes: thrB (C5745_08670, A0A2S9J5G1)
  L-homoserine + ATP = O-phospho-L-homoserine + ADP + H(+) [RHEA:13985]
Step 5 of 5: threonine synthase (EC 4.2.3.1). Genes: C5745_08665 (A0A2S9J5J7)
  O-phospho-L-homoserine + H2O = L-threonine + phosphate [RHEA:10840]
